fatty acid beta-oxidation V (unsaturated, odd number, di-isomerase-dependent)

Organism: Oryza rufipogon
Source: OrufipogonCyc enzyme list, placed on PMN pathways by enzyme name (computationally predicted pathway/genome database)

Steps:
1. a (5Z)-alkan-5-enoyl-CoA + dioxygen => a (2E,5Z)-alka-2,5-dienoyl-CoA + hydrogen peroxide (EC 1.3.3.6; RXN-12518)
   enzyme: fatty-acyl coenzyme A oxidase, encoded by ORUFI06G00180
2. a (2E,5Z)-alka-2,5-dienoyl-CoA <=> a (3E,5Z)-alka-3,5-dienoyl-CoA (EC 5.3.3.8; RXN-12519)
   no enzyme is linked to this step in the database
3. a (3E,5Z)-alka-3,5-dienoyl-CoA => a (2E,4E)-2,4-dienoyl-CoA (EC 5.3.3.21; RXN-12520)
   enzyme: Delta3,5-Delta2,4-dienoyl-CoA isomerase, encoded by ORUFI02G26050, ORUFI12G12320, ORUFI01G45810
4. a (2E,4E)-2,4-dienoyl-CoA + NADPH => a (3E)-3-enoyl-CoA + NADP+ (EC 1.3.1.34; RXN-12521)
   no enzyme is linked to this step in the database
5. a (3E)-3-enoyl-CoA <=> a (2E)-2-enoyl-CoA (EC 5.3.3.8; RXN-7836)
   enzyme: enoyl-CoA isomerase, encoded by ORUFI02G12050, ORUFI11G09860, ORUFI11G09870, ORUFI11G09880, ORUFI11G10160, ORUFI01G07320, ORUFI01G16300, ORUFI05G03970, ORUFI05G14540, ORUFI05G25040

Genes (14): ORUFI06G00180, ORUFI02G26050, ORUFI12G12320, ORUFI01G45810, ORUFI02G12050, ORUFI11G09860, ORUFI11G09870, ORUFI11G09880, ORUFI11G10160, ORUFI01G07320, ORUFI01G16300, ORUFI05G03970, ORUFI05G14540, ORUFI05G25040

Identifier: PWY-6837
Pathway class: Fatty Acid Degradation
Linked pathways: a (2E)-2-enoyl-CoA -> fatty acid β-oxidation (peroxisome); a (5Z)-alkan-5-enoyl-CoA -> fatty acid β-oxidation (peroxisome)
Evidence in the reference record: computational

Summary (from the reference record of this pathway):
This is an alternative degradation route of fatty acids with cis-double bonds on odd-number carbons, for example, oleate, that was proposed after the identification of a delta3,5-delta2,4-dienoyl-CoA isomerase from yeast [PMID 10455114]. The physiological role of the yeast DCI1 however remains unclear since yeast mutants with a deletion in DCI1 showed no deficiency in utilization of oleate [PMID 10455114]. Later, this pathway was thought to be present in Arabidopsis based on the identification of the Arabidopsis DCI1 [PMID 16040662, 17434787]. No genetics data are available for the Arabidopsis DCI1 thus its physiological role in fatty acid degradation is still unclear. In this pathway, unsaturated fatty acids with cis-double bonds on odd-number carbons (i.e. a double bond on the 9th position in the case of oleate) are converted to cis-5-enoyl-CoA after two rounds of core beta oxidation cycle. Instead of continuing for another round of core beta-oxidation cycle which would yield cis-3-enoyl-CoA to enter fatty acid β-oxidation III (unsaturated, odd number), cis-5-enoyl-CoA once being oxidized to trans-2,cis-5-dienoyl-CoA exits the core beta oxidation. It is converted to trans-3,cis-5-dienoyl-CoA by delta3,delta2-enoyl-CoA isomerase. Trans-3,cis-5-dienoyl-CoA is then converted by the di-isomerase delta3,5-delta2,4-dienoyl-CoA isomerase to trans-2,trans-4-dienoyl-CoA. The latter is further converted to trans-3-enoyl-CoA by 2,4-dienoyl-CoA reductase. Finally, trans-3-enoyl-CoA is converted to trans-2-enoyl-CoA to reenter core beta oxidation for complete degradation.
